Malonyl-CoA biosynthesis in Acetobacter aceti

Class: Lipid metabolism. Proteins placed by automatic annotation (unreviewed entries).

Sub-pathway: malonyl-CoA from acetyl-CoA
Step 1 of 1: biotin carboxylase (EC 6.3.4.14). Genes: A0U92_04170 (A0A1U9KKG0)
  N(6)-biotinyl-L-lysyl-[protein] + hydrogencarbonate + ATP = N(6)-carboxybiotinyl-L-lysyl-[protein] + ADP + phosphate + H(+) [RHEA:13501]
Step 1 of 1: acetyl-CoA carboxytransferase (EC 2.1.3.15). Genes: accD (A0U92_01520, A0A1U9KD16), accA (A0U92_08770, A0A1U9KGC0)
  N(6)-carboxybiotinyl-L-lysyl-[protein] + acetyl-CoA = N(6)-biotinyl-L-lysyl-[protein] + malonyl-CoA [RHEA:54728]
